Osmoregulated periplasmic glucan (OPG) biosynthesis in Pandoraea sputorum

Class: Glycan metabolism. Proteins placed by automatic annotation (unreviewed entries).

Other members. Genes: mdoG_1 (SAMEA4530655_00755, A0A239S996), mdoG_2 (SAMEA4530655_04240, A0A239SSG2), mdoH (SAMEA4530655_04239, A0A239ST18)
